Organism: Rattus norvegicus (translated from human by orthology)

Regulation collected from pathway and interaction resources:
- A6J4J4 acts on [this gene product] [SPIKE; PMID 17525332]
- Cdk9 (Cyclin-dependent kinase 9) acts on [this gene product] [HPRD, PhosphoPoint; PMID 9649438]
- Binding partners, no direction known: A6IP03 [HINT, IntAct; PMID 30567737, 32494006, 34822310, 35271311, 36797247, 38196034]; [this gene product] [HINT, HPRD; PMID 10454543, 10913173, 11780068, 30567737]; F7F6U3 [HPRD, SPIKE; PMID 10454543, 16189514]; Fez1 [HPRD, SPIKE; PMID 16169070]; Sf3a2 [BioGRID, HINT, HPRD, SPIKE; PMID 9710584, 35271311, 17332742]; Snrpb [HINT, IntAct, SPIKE; PMID 17353931, 33961781, 35271311, 17145710]; Snrpb2 [HINT, HPRD; PMID 11780068, 33961781, 35271311]; Snrpn [HINT, IntAct, SPIKE; PMID 17353931, 33961781, 17145710]

Target: A6KSQ2
Identifier: A6KSQ2